A KEGG organism pathway
Organism: Rhodobacter capsulatus (Prokaryotes > Bacteria > Alphaproteobacteria > Rhodobacter)
The steps and any description are KEGG's general ones. This genome's genes are matched to them by orthology.

## Genes
cysE1 (RCAP_rcc01700): serine O-acetyltransferase-1 [K00640; EC 2.3.1.30]
cysE2 (RCAP_rcc02246): serine O-acetyltransferase-2 [K00640; EC 2.3.1.30]

The pathway described above: Exopolysaccharide biosynthesis - Rhodobacter capsulatus
KEGG pathway rcp00543
Class: Metabolism > Glycan biosynthesis and metabolism

Extracellular polysaccharides or exopolysaccharides (EPS) are diverse macromolecules synthesized by microorganisms and secreted into the surrounding environment. Major parts of biofilms for bacterial communities are formed by exopolysaccharides, such as colonic acid, alginate, Psl polysaccharide, poly-N-acetyl-glucosamine and vibrio polysaccharide. Other examples of EPSs include amylovoran and stewartan in plant-pathogenic bacteria, as well as industrially used xanthan.
